CTP biosynthesis via de novo pathway in Martinezella hainanensis

Class: Pyrimidine metabolism. Proteins placed by automatic annotation (unreviewed entries).

Sub-pathway: UDP from UMP (UMPK route)
Step 1 of 1: UMP kinase (EC 2.7.4.22). Genes: pyrH (GA0061100_102738, A0A1C3UNA3)
  UMP + ATP = UDP + ADP [RHEA:24400]

Sub-pathway: CTP from UDP
Step 2 of 2: CTP synthase (glutamine hydrolyzing) (EC 6.3.4.2). Genes: pyrG (GA0061100_11952, A0A1C3WHJ6)
  UTP + L-glutamine + ATP + H2O = CTP + L-glutamate + ADP + phosphate + 2 H(+) [RHEA:26426]
  L-glutamine + H2O = L-glutamate + NH4(+) [RHEA:15889]
  UTP + NH4(+) + ATP = CTP + ADP + phosphate + 2 H(+) [RHEA:16597]
